Pathway: Selenocompound metabolism - Homoserinibacter sp. YIM 151385
KEGG pathway hom00450
Organism: Homoserinibacter sp. YIM 151385 (Prokaryotes > Bacteria > Actinomycetota > Homoserinibacter)
Genes are placed on KEGG's reference pathway by orthology. The organism may not use every step.
Class: Metabolism > Metabolism of other amino acids

[Reactions]
  L-Selenocysteine => L-Alanine + Hydrogen selenide. L-Selenocysteine + Reduced acceptor <=> Hydrogen selenide + L-Alanine + Acceptor (R03599, EC 4.4.1.16). Catalysed by cysteine desulfurase / selenocysteine lyase: OF852_01130.
  L-Selenocysteine => L-Selenocystathionine. O-Phosphorylhomoserine + L-Selenocysteine <=> L-Selenocystathionine + Orthophosphate (R04944, EC 2.5.1.48). Catalysed by cystathionine gamma-synthase: OF852_11955, OF852_08240.
  L-Selenocystathionine => Selenohomocysteine. L-Selenocystathionine + H2O <=> Selenohomocysteine + Ammonia + Pyruvate (R04941, EC 4.4.1.13). Catalysed by cysteine-S-conjugate beta-lyase: OF852_06405.
  Selenohomocysteine => L-Selenomethionine. Selenohomocysteine + 5-Methyltetrahydropteroyltri-L-glutamate <=> L-Selenomethionine + Tetrahydropteroyltri-L-glutamate (R09365, EC 2.1.1.14). Catalysed by 5-methyltetrahydropteroyltriglutamate--homocysteine methyltransferase: metE (OF852_04725).
  L-Selenomethionine => Selenomethionyl-tRNA(Met). ATP + L-Selenomethionine + tRNA(Met) <=> AMP + Diphosphate + Selenomethionyl-tRNA(Met) (R04773, EC 6.1.1.10). Catalysed by methionyl-tRNA synthetase: metG (OF852_13895).
  L-Selenocysteine => L-Selenocystathionine. O-Succinyl-L-homoserine + L-Selenocysteine <=> L-Selenocystathionine + Succinate (R04946, EC 2.5.1.48). Catalysed by cystathionine gamma-synthase: OF852_11955, OF852_08240.
  Selenite => Hydrogen selenide. Hydrogen selenide + 3 NADP+ + 3 H2O <=> Selenite + 3 NADPH + 5 H+ (R03596, EC 1.8.1.9). Catalysed by thioredoxin reductase (NADPH): trxB (OF852_10030).
  Methylselenic acid => Methaneselenol. 2 NADPH + 2 H+ + Methylselenic acid <=> 2 NADP+ + 2 H2O + Methaneselenol (R09372, EC 1.8.1.9). Catalysed by thioredoxin reductase (NADPH): trxB.

[Compounds on the reference map, across all species]
Protein; L-Alanine; Hydrogen selenide; Dimethyl selenide; Selenophosphoric acid; L-Selenomethionine; Selenomethionyl-tRNA(Met); Selenite; Adenylyl selenate; L-Selenocysteine; Se-Methyl-L-selenocysteine; Se-Methylselenomethionine; gamma-Glutamyl-Se-methylselenocysteine; Selenate; Selenohomocysteine; L-Selenocystathionine; Methaneselenol; L-Seryl-tRNA(Sec); L-Selenocysteinyl-tRNA(Sec); O-Phosphoseryl-tRNA(Sec); Selenodiglutathione; Glutathioselenol; Trimethylselenonium; 1-Methylseleno-N-acetyl-D-galactosamine; Methylselenic acid; Methylselenopyruvate; Methylselenocysteine Se-oxide
